Pathway: Glyoxylate and dicarboxylate metabolism - Saccharothrix espanaensis
KEGG pathway sesp00630
Organism: Saccharothrix espanaensis (Prokaryotes > Bacteria > Actinomycetota > Saccharothrix)
The steps and any description are KEGG's general ones. This genome's genes are matched to them by orthology.
Class: Metabolism > Carbohydrate metabolism

Propanoyl-CoA metabolism, propanoyl-CoA => succinyl-CoA (module M00741, complete in this genome)
Step 1: Propanoyl-CoA => (S)-Methylmalonyl-CoA. ATP + Propanoyl-CoA + HCO3- <=> ADP + Orthophosphate + (S)-Methylmalonyl-CoA (R01859, EC 6.4.1.3). Catalysed by propionyl-CoA carboxylase beta subunit: BN6_48360; acetyl-CoA/propionyl-CoA/long-chain acyl-CoA carboxylase, biotin carboxylase, biotin carboxyl carrier protein: bccA (BN6_76770), BN6_48350, BN6_54840; propionyl-CoA/long-chain acyl-CoA carboxylase carboxyl transferase subunit: pccB (BN6_76710); acyl-CoA carboxylase epsilon subunit: BN6_76720.
Step 2: (S)-Methylmalonyl-CoA => (R)-Methylmalonyl-CoA. (R)-Methylmalonyl-CoA <=> (S)-Methylmalonyl-CoA (R02765, EC 5.1.99.1). Catalysed by methylmalonyl-CoA/ethylmalonyl-CoA epimerase: BN6_73100.
Step 3: (R)-Methylmalonyl-CoA <=> Succinyl-CoA (R00833, EC 5.4.99.2). Catalysed by methylmalonyl-CoA mutase: mutB (BN6_76960), mutA (BN6_76970).

Glyoxylate cycle (module M00012, partly present)
Step 1: Acetyl-CoA + Oxaloacetate <=> Citrate. Citrate + CoA <=> Acetyl-CoA + H2O + Oxaloacetate (R00351, EC 2.3.3.1). Catalysed by citrate synthase: citA (BN6_05520), gltA2 (BN6_05690).
Step 2: Citrate <=> cis-Aconitate. Citrate <=> cis-Aconitate + H2O (R01325, EC 4.2.1.3). Catalysed by aconitate hydratase: acnA (BN6_30930).
Step 3: cis-Aconitate <=> Isocitrate. Isocitrate <=> cis-Aconitate + H2O (R01900, EC 4.2.1.3). Catalysed by aconitate hydratase: acnA.
Step 4: Isocitrate => Glyoxylate. Reaction R00479. No gene is listed for this step.
Step 5: Acetyl-CoA + Glyoxylate <=> (S)-Malate. (S)-Malate + CoA <=> Acetyl-CoA + H2O + Glyoxylate (R00472, EC 2.3.3.9). Catalysed by malate synthase: aceB (BN6_71220).
Step 6: (S)-Malate <=> Oxaloacetate. (S)-Malate + NAD+ <=> Oxaloacetate + NADH + H+ (R00342, EC 1.1.1.37). Catalysed by malate dehydrogenase: mdh (BN6_77990).

Further reactions
  Acetyl-CoA => Acetoacetyl-CoA. 2 Acetyl-CoA <=> CoA + Acetoacetyl-CoA (R00238, EC 2.3.1.9). Catalysed by acetyl-CoA C-acetyltransferase: fadA1 (BN6_07730), BN6_73090, fadA5 (BN6_67940), fadI (BN6_83710).
  (2S)-Ethylmalonyl-CoA <=> (2R)-Ethylmalonyl-CoA (R09979, EC 5.1.99.1). Catalysed by methylmalonyl-CoA/ethylmalonyl-CoA epimerase: BN6_73100.
  (2R)-Ethylmalonyl-CoA <=> (2S)-Methylsuccinyl-CoA (R09292, EC 5.4.99.63). Catalysed by ethylmalonyl-CoA mutase: meaA (BN6_73420).
  2-Phosphoglycolate => Glycolate. 2-Phosphoglycolate + H2O <=> Glycolate + Orthophosphate (R01334, EC 3.1.3.18). Catalysed by phosphoglycolate phosphatase: BN6_05220.
  Glycolate + Oxygen <=> Glyoxylate + Hydrogen peroxide (R00475, EC 1.1.3.15). Catalysed by glycolate dehydrogenase FAD-linked subunit: dld (BN6_83130).
  Hydrogen peroxide => Oxygen. 2 Hydrogen peroxide <=> Oxygen + 2 H2O (R00009, EC 1.11.1.6). Catalysed by catalase: katA (BN6_02600), katE (BN6_50910).
  Glycine => L-Serine. 5,10-Methylenetetrahydrofolate + Glycine + H2O <=> Tetrahydrofolate + L-Serine (R00945, EC 2.1.2.1). Catalysed by glycine hydroxymethyltransferase: glyA3 (BN6_67850), glyA1 (BN6_60040), BN6_42450.
  Glycine => Ammonia. Glycine + Tetrahydrofolate + NAD+ <=> 5,10-Methylenetetrahydrofolate + Ammonia + CO2 + NADH + H+ (R01221, EC 1.4.1.27). Catalysed by glycine cleavage system P protein (glycine dehydrogenase): gcvP (BN6_64740); dihydrolipoyl dehydrogenase: BN6_15990, lpd (BN6_73620); glycine cleavage system T protein (aminomethyltransferase): gcvT (BN6_67860); glycine cleavage system H protein: BN6_64790, BN6_75200.
  2-Oxoglutarate + Glyoxylate => 2-Hydroxy-3-oxoadipate. 2-Hydroxy-3-oxoadipate + CO2 <=> 2-Oxoglutarate + Glyoxylate (R00474, EC 2.2.1.5). Catalysed by multifunctional 2-oxoglutarate metabolism enzyme: kgd (BN6_75290).
  Glycolate => Glyoxylate. Glycolate + Acceptor <=> Glyoxylate + Reduced acceptor (R00476, EC 1.1.99.14). Catalysed by glycolate dehydrogenase FAD-linked subunit: dld.
  L-Glutamate => L-Glutamine. ATP + L-Glutamate + Ammonia <=> ADP + Orthophosphate + L-Glutamine (R00253, EC 6.3.1.2). Catalysed by glutamine synthetase: BN6_69320, glnA3 (BN6_10060), glnA1 (BN6_09900), BN6_30210.
  D-Glycerate <=> 2-Hydroxy-3-oxopropanoate. D-Glycerate + NAD+ <=> 2-Hydroxy-3-oxopropanoate + NADH + H+ (R01745, EC 1.1.1.60). Catalysed by 2-hydroxy-3-oxopropionate reductase: BN6_15590.
  D-Glycerate <=> 2-Hydroxy-3-oxopropanoate. D-Glycerate + NADP+ <=> 2-Hydroxy-3-oxopropanoate + NADPH + H+ (R01747, EC 1.1.1.60). Catalysed by 2-hydroxy-3-oxopropionate reductase: BN6_15590.
  D-Glycerate => 2-Phospho-D-glycerate. D-Glycerate + ATP <=> 2-Phospho-D-glycerate + ADP (R08572, EC 2.7.1.165). Catalysed by glycerate 2-kinase: BN6_16120.
  Acetate => Acetyl-CoA. ATP + Acetate + CoA <=> AMP + Diphosphate + Acetyl-CoA (R00235, EC 6.2.1.1). Catalysed by acetyl-CoA synthetase: acsA (BN6_03060), BN6_32730.
  4-Hydroxy-2-oxoglutarate <=> Pyruvate + Glyoxylate (R00470, EC 4.1.3.42). Catalysed by 2-dehydro-3-deoxyphosphogluconate aldolase / (4S)-4-hydroxy-2-oxoglutarate aldolase: eda (BN6_16810).
  N-Formylderivatives => Formate. 10-Formyltetrahydrofolate + H2O <=> Formate + Tetrahydrofolate (R00944, EC 3.5.1.10). Catalysed by formyltetrahydrofolate deformylase: purU (BN6_81290).

Modules complete in this genome
  Propanoyl-CoA metabolism, propanoyl-CoA => succinyl-CoA (M00741)
  Glycine cleavage system (M00621)
